Organism: Pedosphaera parvula Ellin514. Proteins placed by automatic annotation (unreviewed entries).

Member: phosphoenolpyruvate carboxykinase (GTP) (EC 4.1.1.32). Genes: pckG (Cflav_PD3358, B9XIC7)
  oxaloacetate + GTP = phosphoenolpyruvate + GDP + CO2 [RHEA:10388]
Member: glucose-6-phosphate isomerase (EC 5.3.1.9). Genes: pgi (Cflav_PD4763, B9XEK9)
  alpha-D-glucose 6-phosphate = beta-D-fructose 6-phosphate [RHEA:11816]
Member: triose-phosphate isomerase (EC 5.3.1.1). Genes: tpiA (Cflav_PD3549, B9XH56)
  D-glyceraldehyde 3-phosphate = dihydroxyacetone phosphate [RHEA:18585]
Member: pyruvate carboxylase (EC 6.4.1.1). Genes: Cflav_PD3586 (B9XH93)
  hydrogencarbonate + pyruvate + ATP = oxaloacetate + ADP + phosphate + H(+) [RHEA:20844]

Pathway: gluconeogenesis (carbohydrate biosynthesis) in Pedosphaera parvula Ellin514.
